A KEGG organism pathway
Organism: Lactiplantibacillus brownii (Prokaryotes > Bacteria > Bacilli > Lactiplantibacillus)
The steps and any description are KEGG's general ones. This genome's genes are matched to them by orthology.
Only part of this genome's gene assignments is listed here.

Reactions:
  Daidzin => Daidzein. Daidzin + H2O <=> Daidzein + beta-D-Glucose (R13051, EC 3.2.1.21). Catalysed by beta-glucosidase: MH1LPH_01490.
  Genistin => Genistein. Genistin + H2O <=> Genistein + beta-D-Glucose (R13052, EC 3.2.1.21). Catalysed by beta-glucosidase: MH1LPH_01490.
  Isoquercitrin => Quercetin. Isoquercitrin + H2O <=> Quercetin + beta-D-Glucose (R13065, EC 3.2.1.21). Catalysed by beta-glucosidase: MH1LPH_01490.
  Naringenin 7-O-beta-D-glucoside => Naringenin. Naringenin 7-O-beta-D-glucoside + H2O <=> Naringenin + beta-D-Glucose (R13081, EC 3.2.1.21). Catalysed by beta-glucosidase: MH1LPH_01490.

Name of this pathway: Degradation of flavonoids - Lactiplantibacillus brownii
KEGG pathway lbs00946
Class: Metabolism > Biosynthesis of other secondary metabolites
